Organism: Pedobacter psychrodurus. Proteins placed by automatic annotation (unreviewed entries).

Member: galactokinase (EC 2.7.1.6). Genes: galK (EZ456_22525, A0A4R0PJ72), galK (EZ456_11460, A0A4R0PY00)
  alpha-D-galactose + ATP = alpha-D-galactose 1-phosphate + ADP + H(+) [RHEA:13553]
Member: UDP-glucose--hexose-1-phosphate uridylyltransferase (EC 2.7.7.12). Genes: EZ456_22530 (A0A4R0PPH5)
  alpha-D-galactose 1-phosphate + UDP-alpha-D-glucose = alpha-D-glucose 1-phosphate + UDP-alpha-D-galactose [RHEA:13989]
Member: UDP-glucose 4-epimerase (EC 5.1.3.2). Genes: galE (EZ456_18970, A0A4R0PP27)
  UDP-alpha-D-glucose = UDP-alpha-D-galactose [RHEA:22168]

Pathway: galactose metabolism (carbohydrate metabolism) in Pedobacter psychrodurus.
